Thiamine biosynthesis in Ferrovum myxofaciens

Genome GCF_013181415.1 (Betaproteobacteria); 6 of 11 orthologous groups present.

- ThiC, 4-amino-2-methyl-5-hydroxymethylpyrimidine (HMP) synthase ThiC (COG0422; EC 4.1.99.17): HO274_RS08485 (WP_031596795.1, 634 aa)
  5-amino-1-(5-phospho-beta-D-ribosyl)imidazole + S-adenosyl-L-methionine = 4-amino-2-methyl-5-(phosphooxymethyl)pyrimidine + CO + 5'-deoxyadenosine + formate + L-methionine + 3 H(+)
- ThiD, Hydroxymethylpyrimidine/phosphomethylpyrimidine kinase (COG0351; EC 2.7.1.49;EC 2.7.4.7): HO274_RS08420 (WP_062187680.1, 275 aa)
  4-amino-5-hydroxymethyl-2-methylpyrimidine + ATP = 4-amino-2-methyl-5-(phosphooxymethyl)pyrimidine + ADP + H(+); 4-amino-2-methyl-5-(phosphooxymethyl)pyrimidine + ATP = 4-amino-2-methyl-5-(diphosphooxymethyl)pyrimidine + ADP
- ThiS, Sulfur carrier protein ThiS (COG2104): HO274_RS07660 (WP_227509434.1, 80 aa)
- ThiE, Thiamine monophosphate synthase (COG0352; EC 2.5.1.3): HO274_RS06810 (WP_273117961.1, 327 aa), HO274_RS08425 (WP_273118707.1, 205 aa)
  (1) 2-[(2R,5Z)-2-carboxy-4-methylthiazol-5(2H)-ylidene]ethyl phosphate + 4-amino-2-methyl-5-(diphosphooxymethyl)pyrimidine + 2 H(+) = thiamine phosphate + CO2 + diphosphate. (2) 2-(2-carboxy-4-methylthiazol-5-yl)ethyl phosphate + 4-amino-2-methyl-5-(diphosphooxymethyl)pyrimidine + 2 H(+) = thiamine phosphate + CO2 + diphosphate. (3) 4-methyl-5-(2-phosphooxyethyl)-thiazole + 4-amino-2-methyl-5-(diphosphooxymethyl)pyrimidine + H(+) = thiamine phosphate + diphosphate
- ThiG, Thiazole synthase ThiGH, ThiG subunit (COG2022; EC 2.8.1.10): HO274_RS07655 (WP_273118387.1, 265 aa)
  [ThiS sulfur-carrier protein]-C-terminal-Gly-aminoethanethioate + 2-iminoacetate + 1-deoxy-D-xylulose 5-phosphate = [ThiS sulfur-carrier protein]-C-terminal Gly-Gly + 2-[(2R,5Z)-2-carboxy-4-methylthiazol-5(2H)-ylidene]ethyl phosphate + 2 H2O + H(+)
- ThiL, Thiamine monophosphate kinase (COG0611; EC 2.7.4.16): HO274_RS05980 (WP_273122136.1, 323 aa)
  thiamine phosphate + ATP = thiamine diphosphate + ADP
Not found in this genome: ThiI (COG0301), ThiH (COG1060), ThiM (COG2145), ThiN (COG1564), ThiR (COG1992)
